Protoheme biosynthesis in Pedococcus badiiscoriae

Class: Porphyrin-containing compound metabolism. Proteins placed by automatic annotation (unreviewed entries).

Member: coproporphyrinogen III oxidase (coproporphyrin-forming) (EC 1.3.3.15). Genes: BJ986_003170 (A0A852WHG9)
  coproporphyrinogen III + 3 O2 = coproporphyrin III + 3 H2O2 [RHEA:43436]
Member: coproporphyrin ferrochelatase (EC 4.99.1.9). Genes: cpfC (BJ986_000013, A0A852WIZ5)
  Fe-coproporphyrin III + 2 H(+) = coproporphyrin III + Fe(2+) [RHEA:49572]
